(R)-pantothenate biosynthesis in Micromonospora eburnea

Class: Cofactor biosynthesis. Proteins placed by automatic annotation (unreviewed entries).

Sub-pathway: (R)-pantoate from 3-methyl-2-oxobutanoate
Step 1 of 2: 3-methyl-2-oxobutanoate hydroxymethyltransferase (EC 2.1.2.11). Genes: panB (GA0070604_4764, A0A1C6V866)
  (6R)-5,10-methylene-5,6,7,8-tetrahydrofolate + 3-methyl-2-oxobutanoate + H2O = 2-dehydropantoate + (6S)-5,6,7,8-tetrahydrofolate [RHEA:11824]

Sub-pathway: beta-alanine from L-aspartate
Step 1 of 1: aspartate 1-decarboxylase (EC 4.1.1.11). Genes: panD (GA0070604_5985, A0A1C6VNG3)
  L-aspartate + H(+) = beta-alanine + CO2 [RHEA:19497]

Sub-pathway: (R)-pantothenate from (R)-pantoate and beta-alanine
Step 1 of 1: pantoate--beta-alanine ligase (AMP-forming) (EC 6.3.2.1). Genes: panC (GA0070604_5986, A0A1C6VMH2)
  (R)-pantoate + beta-alanine + ATP = (R)-pantothenate + AMP + diphosphate + H(+) [RHEA:10912]
